SCARA5
Organism: Canis lupus familiaris

Ligands in cell-cell communication lists:
1. FTH1 (Ferritin heavy chain): listed by ConnectomeDB2025; inferred from the human pair; PMID 32907880
2. FTL (Ferritin light chain): listed by ConnectomeDB2025; inferred from the human pair; PMID 32907880
3. HMGB1 (High mobility group protein B1): listed by ConnectomeDB2025; inferred from the human pair; PMID 27647835
4. VWF (von Willebrand factor): listed by ConnectomeDB2025; inferred from the human pair; PMID 31126000